Caprolactam degradation - Mycobacterium tuberculosis H37Rv
KEGG pathway mtu00930
Organism: Mycobacterium tuberculosis H37Rv (Prokaryotes > Bacteria > Actinomycetota > Mycobacterium)
Derived from the reference map by orthology, which does not show that the pathway is active here.
Class: Metabolism > Xenobiotics biodegradation and metabolism

Reactions:
- 5-Carboxy-2-pentenoyl-CoA => (3S)-3-Hydroxyadipyl-CoA. 5-Carboxy-2-pentenoyl-CoA + H2O <=> (3S)-3-Hydroxyadipyl-CoA (R06942, EC 4.2.1.17). Catalysed by enoyl-CoA hydratase: echA8 (Rv1070c), echA12 (Rv1472), echA14 (Rv2486), echA17 (Rv3039c); 3-hydroxyacyl-CoA dehydrogenase / enoyl-CoA hydratase / 3-hydroxybutyryl-CoA epimerase: fadB (Rv0860).
- (3S)-3-Hydroxyadipyl-CoA => 3-Oxoadipyl-CoA. (3S)-3-Hydroxyadipyl-CoA + NAD+ <=> 3-Oxoadipyl-CoA + NADH + H+ (R06941, EC 1.1.1.35). Catalysed by 3-hydroxyacyl-CoA dehydrogenase / enoyl-CoA hydratase / 3-hydroxybutyryl-CoA epimerase: fadB.
- Cyclohexane => Cyclohexanol. Cyclohexane + Oxygen + NADH + H+ <=> Cyclohexanol + NAD+ + H2O (R06945, EC 1.14.15.3). Catalysed by alkane 1-monooxygenase: alkB (Rv3252c).

Compounds on the reference map, across all species:
Cyclohexanone; Cyclohexylamine; Cyclohexanol; 2-Hydroxycyclohexan-1-one; N-(6-Aminohexanoyl)-6-aminohexanoate; epsilon-Caprolactone; 3-Oxoadipyl-CoA; 6-Aminohexanoate; Cyclohexylsulfamate; 6-Hydroxyhexan-6-olide; trans-1,2-Cyclohexanediol; 1,8-Diazacyclotetradecane-2,9-dione; Adipate semialdehyde; 6-Hydroxyhexanoic acid; Adipate; Cyclohexane-1,2-dione; epsilon-Caprolactam; Cyclohexane; N-Cyclohexylformamide; Cyclohexyl isocyanide; cis-1,2-Cyclohexanediol; Adipyl-CoA; 5-Carboxy-2-pentenoyl-CoA; (3S)-3-Hydroxyadipyl-CoA; [N-(6-Aminohexanoyl)]n; 6-Aminohexanoate cyclic oligomer

Related pathways:
- Benzoate degradation

References:
- Parke D et al. Cloning and genetic characterization of dca genes required for beta-oxidation of straight-chain dicarboxylic acids in Acinetobacter sp. strain ADP1. Appl Environ Microbiol 67:4817-27 (2001) doi:10.1128/AEM.67.10.4817-4827.2001
- Campbell JW et al. A new Escherichia coli metabolic competency: growth on fatty acids by a novel anaerobic beta-oxidation pathway. Mol Microbiol 47:793-805 (2003) doi:10.1046/j.1365-2958.2003.03341.x
- Brzostowicz PC et al. Proposed involvement of a soluble methane monooxygenase homologue in the cyclohexane-dependent growth of a new Brachymonas species. Environ Microbiol 7:179-90 (2005) doi:10.1111/j.1462-2920.2004.00681.x
